Organism: Rattus norvegicus (translated from human by orthology)

Regulation collected from pathway and interaction resources:
- Signalling regulators without a cited paper, each activates [this gene product]: A0A0G2K212, Fyn, Map3k7, Met, Prkca, Pxk [Wang]
- Signalling regulators without a cited paper, each acts on [this gene product]: Zap70 [PhosphoPoint]
- Transcription factors without a cited paper, each regulates transcription of [this gene product]: Tp53 [PAZAR, RegNetwork, TRED, DoRothEA confidence A]
- Binding partners, no direction known: A0A0G2K9L6 [HINT, HuRI, IntAct, Lit-BM-17, SPIKE; PMID 17006537, 18303026, 29643511, 35122005, 35274759, 36631489, 36685275, 19549727, 32296183]; A6HJD2 [HINT, HPRD, Lit-BM-17, SPIKE; PMID 12732733, 19712108, 16713569]; A6HR26 [BioGRID, HINT, HPRD; PMID 11237715, 12145308, 12750386, 29643511]; A6J6Z9 [HPRD, Lit-BM-17, SPIKE; PMID 16427630, 19549727]; A6K1N1 [HINT, HPRD, HuRI; PMID 29311602, 29643511, 31087003, 36631489, 15107846]; Arih1 [BioGRID, DIP, HINT, HPRD, IntAct, Lit-BM-17; PMID 11278816, 21532592, 23707686, 10521492, 14623119, 24076655, 27312108, 27565346, 28552575, 28790309, 29311602, 29643511, 30587576, 33536622, 33607208, 33961781, 35716664]; Arih2 [HINT, HPRD, HuRI, IntAct, Lit-BM-17, SPIKE; PMID 12234920, 15545318, 16118314, 19340006, 24076655, 25224329, 29643511, 31253590, 33268465, 33961781, 34518685, 35716664, 16169070, 19549727, 32296183, 22037423]; Cbl [BioGRID, DIP, HINT, HPRD, Lit-BM-17, SPIKE; PMID 10531381, 10966114, 12234920, 15062086, 18996392, 29643511, 11278816, 16735510]; Ccnb1ip1 [HPRD, Lit-BM-17, SPIKE; PMID 12612082]; Cul9 [HINT, HPRD, Lit-BM-17; PMID 10521492, 12526791, 29643511]; Dtx3 [HINT, SPIKE; PMID 29643511, 19549727]; Huwe1 [BioGRID, HINT; PMID 34403242, 19713937, 20007713, 23652204, 25723849, 27146073, 27701804, 29643511, 29964046, 34654719, 36346691, 9575161]; Itch [HINT, InnateDB; PMID 15350225, 15678106, 17592138, 17719543, 17996703, 18718449, 20068034, 22009753, 25723849, 26245901, 26949039, 27182664, 29212706, 29378950, 29515120, 29643511, 30017913, 34999730, 17038327]; Mid1 [HuRI, IntAct, SPIKE; PMID 19549727, 32296183]; Nedd4l [HINT, HPRD; PMID 18498246, 23695783, 25527291, 25752577, 26949039, 27182664, 29643511, 30587574, 33282879, 35858421, 9575161, 8576257]; Rnf144a [HINT, HPRD, HuRI, IntAct, Lit-BM-17; PMID 10431818, 24979766, 27312108, 29311602, 19549727, 32296183]; Rps27a [DIP, KEGG; PMID 18264111, 21532592]; Smad4 [CancerCellMap, HPRD; PMID 12794086]; Stub1 [BioGRID, HINT; PMID 36400309, 16714300, 30097011]; Traf6 [HINT, SPIKE; PMID 15953362, 16246731, 17353931, 29643511, 17145710]; Uba1 [BioGRID, HINT; PMID 30246024, 11807090, 17597759, 19250909, 22069333, 22350887, 25026213, 25527291, 27182664, 27425610, 28924046, 29263404, 29643511, 30097011, 30279270, 30587574, 34518685, 35271311, 36114200, 36563856, 36660824, 36758106, 8576257]; Uba52l1 [DIP, HINT; PMID 18264111, 21532592, 26949039]; Ubb [DIP, HINT, InnateDB, Wang; PMID 18264111, 21532592, 30015617, 30446597, 33961781, 24816145]; Ubc [DIP, HINT, KEGG; PMID 18264111, 21532592, 12938929, 19850743, 33536622, 34642328, 36631489, 9628897]; Ubox5 [HINT, HPRD, Lit-BM-17, SPIKE; PMID 11274149, 33961781, 19549727]

Target: Ube2l3
Identifier: D3Z8W5